Dimethylallyl diphosphate biosynthesis in Natronincola ferrireducens

Class: Isoprenoid biosynthesis. Proteins placed by automatic annotation (unreviewed entries).

Sub-pathway: dimethylallyl diphosphate from (2E)-4-hydroxy-3-methylbutenyl diphosphate
Step 1 of 1: 4-hydroxy-3-methylbut-2-enyl diphosphate reductase (EC 1.17.7.4). Genes: ispH (SAMN05660472_01410, A0A1G9CA97)
  dimethylallyl diphosphate + 2 oxidized [2Fe-2S]-[ferredoxin] + H2O = (2E)-4-hydroxy-3-methylbut-2-enyl diphosphate + 2 reduced [2Fe-2S]-[ferredoxin] + 2 H(+) [RHEA:24825]
  isopentenyl diphosphate + 2 oxidized [2Fe-2S]-[ferredoxin] + H2O = (2E)-4-hydroxy-3-methylbut-2-enyl diphosphate + 2 reduced [2Fe-2S]-[ferredoxin] + 2 H(+) [RHEA:24488]
